Aminobenzoate degradation - Stenomitos frigidus
KEGG pathway sfri00627
Organism: Stenomitos frigidus (Prokaryotes > Bacteria > Cyanobacteriota > Stenomitos)
Genes are placed on KEGG's reference pathway by orthology. The organism may not use every step.
Only part of this genome's gene assignments is listed here.
Class: Metabolism > Xenobiotics biodegradation and metabolism

Reactions:
  Benzonitrile => Benzamide. Benzonitrile + H2O <=> Benzamide (R05596, EC 4.2.1.84). Catalysed by nitrile hydratase subunit alpha: nthA (RBJ76_03640); nitrile hydratase subunit beta: nthB (RBJ76_03645).
